# RNA processing > pre-mRNA splicing > spliceosome-associated non-snRNP factor activities > SMU splicing factor complex > component SMU1

Organism: Chara braunii
Source: MapMan bin assignment (PLAZA 5.0)

Genes assigned to this bin (1):
- CBR_g5735

Identifier: 16.2.6.10.1
Parent bin: RNA processing > pre-mRNA splicing > spliceosome-associated non-snRNP factor activities > SMU splicing factor complex
